Pathway: Wnt signaling, non-canonical pathway
Species: Ictidomys tridecemlineatus
Database: Rat Genome Database Pathway Ontology annotations
Description: The non-canonical Wnt signaling pathway groups the various Wnt signaling routes that are beta-catenin-independent.
Identifier: PW:0000597
Parent terms: is a Wnt signaling pathway
Child terms with annotated genes: the Wnt/calcium signaling pathway (1); Wnt signaling, the planar cell polarity pathway (13)
Evidence codes: ISO sequence orthology

Genes annotated directly (2):
- Tmem67 (transmembrane protein 67): ISO PMID:26035863
- Wnt7a (Wnt family member 7A): ISO PMID:18567805

Genes annotated directly: ISO from PID (32):
- Arrb2 (arrestin beta 2)
- Camk2a (calcium/calmodulin dependent protein kinase II alpha)
- Cdc42 (cell division cycle 42)
- Chd7 (chromodomain helicase DNA binding protein 7)
- Csnk1a1 (casein kinase 1 alpha 1)
- Cthrc1 (collagen triple helix repeat containing 1)
- Daam1 (dishevelled associated activator of morphogenesis 1)
- Dvl1 (dishevelled segment polarity protein 1)
- Dvl2 (dishevelled segment polarity protein 2)
- Dvl3 (dishevelled segment polarity protein 3)
- Flna (filamin A)
- Fzd2 (frizzled class receptor 2)
- Fzd5 (frizzled class receptor 5)
- Fzd6 (frizzled class receptor 6)
- Fzd7 (frizzled class receptor 7)
- Map3k7 (mitogen-activated protein kinase kinase kinase 7)
- Mapk10 (mitogen-activated protein kinase 10)
- Mapk8 (mitogen-activated protein kinase 8)
- Mapk9 (mitogen-activated protein kinase 9)
- Nfatc2 (nuclear factor of activated T cells 2)
- Nlk (nemo like kinase)
- Pparg (peroxisome proliferator activated receptor gamma)
- Prkcz (protein kinase C zeta)
- Rac1 (Rac family small GTPase 1)
- Rhoa (ras homolog family member A)
- Rock1 (Rho associated coiled-coil containing protein kinase 1)
- Ror2 (ROR family WNT receptor 2)
- Setdb1 (SET domain bifurcated histone lysine methyltransferase 1)
- Tab1 (TGF-beta activated kinase 1 (MAP3K7) binding protein 1)
- Tab2 (TGF-beta activated kinase 1 (MAP3K7) binding protein 2)
- Wnt5a (Wnt family member 5A)
- Yes1 (YES proto-oncogene 1, Src family tyrosine kinase)

Further genes annotated to more specific terms (8):
- Celsr1 (cadherin EGF LAG seven-pass G-type receptor 1)
- Fzd3 (frizzled class receptor 3)
- Prickle1 (prickle planar cell polarity protein 1)
- Ptk7 (protein tyrosine kinase 7 (inactive))
- Scrib (scribble planar cell polarity protein)
- Vangl2 (VANGL planar cell polarity protein 2)
- Wnt11 (Wnt family member 11)
- Wnt7b (Wnt family member 7B)
